Peptidoglycan recycling in Quisquiliibacterium transsilvanicum

Class: Cell wall biogenesis. Proteins placed by automatic annotation (unreviewed entries).

Member: anhydro-N-acetylmuramic acid kinase (EC 2.7.1.170). Genes: anmK (HNQ70_003455, A0A7W8HK02)
  1,6-anhydro-N-acetyl-beta-muramate + ATP + H2O = N-acetyl-D-muramate 6-phosphate + ADP + H(+) [RHEA:24952]
Member: UDP-N-acetylmuramate L-alanyl-gamma-D-glutamyl-meso-2,6-diaminoheptanedioate ligase (EC 6.3.2.45). Genes: mpl (HNQ70_001635, A0A7W8HGL3)
  UDP-N-acetyl-alpha-D-muramate + L-alanyl-gamma-D-glutamyl-meso-2,6-diaminopimelate + ATP = UDP-N-acetyl-alpha-D-muramoyl-L-alanyl-gamma-D-glutamyl-meso-2,6-diaminopimelate + ADP + phosphate + H(+) [RHEA:29563]
Other members. Genes: nagZ (HNQ70_000285, A0A7W8HE57)
